Organism: Salvia bowleyana
Source: MapMan bin assignment (PLAZA 5.0)

Genes assigned to this bin (1):
- SalBow8G1627

MapMan bin: Amino acid metabolism > degradation > branched-chain amino acid > valine > 3-hydroxyisobutyrate dehydrogenase
Identifier: 4.2.7.6.1
Parent bin: Amino acid metabolism > degradation > branched-chain amino acid > valine
